Naphthalene degradation - Klebsiella quasivariicola
KEGG pathway kqv00626
Organism: Klebsiella quasivariicola (Prokaryotes > Bacteria > Enterobacteria > Klebsiella)
Genes are placed on KEGG's reference pathway by orthology. The organism may not use every step.
Only part of this genome's gene assignments is listed here.
Class: Metabolism > Xenobiotics biodegradation and metabolism

## Reactions
* 1-Hydroxymethylnaphthalene => 1-Naphthaldehyde. 1-Hydroxymethylnaphthalene + NAD+ <=> 1-Naphthaldehyde + NADH + H+ (R06917, EC 1.1.1.1). Catalysed by S-(hydroxymethyl)glutathione dehydrogenase / alcohol dehydrogenase: B8P98_12725; acetaldehyde dehydrogenase / alcohol dehydrogenase: B8P98_11405; alcohol dehydrogenase, propanol-preferring: B8P98_13245.
* (2-Naphthyl)methanol => 2-Naphthaldehyde. (2-Naphthyl)methanol + NAD+ <=> 2-Naphthaldehyde + NADH + H+ (R06927, EC 1.1.1.1). Catalysed by S-(hydroxymethyl)glutathione dehydrogenase / alcohol dehydrogenase: B8P98_12725; acetaldehyde dehydrogenase / alcohol dehydrogenase: B8P98_11405; alcohol dehydrogenase, propanol-preferring: B8P98_13245.
